EMBL GEMs Cellvibrio japonicus Ueda107: Transport, Outer Membrane
Organism: Cellvibrio japonicus Ueda107
21 reactions and 17 genes.
The model file names no subsystems; reactions are grouped by the subsystem or pathway that their identifiers have in BiGG, VMH, KEGG or MetaCyc, so a group may be only a fragment of its pathway.

1. Arsenate transporter (extracellular to periplasm)
   Arsenate [extracellular space] <-> Arsenate [periplasm]
   Genes: WP_012486684.1 or WP_012487026.1

2. Butanol transport via diffusion (extracellular to periplasm)
   Butanol [extracellular space] <-> Butanol [periplasm]
   Genes: WP_012486684.1 or WP_012487026.1

3. CHOLS LPAREN ex RPAREN
   Choline sulfate [extracellular space] <-> Choline sulfate [periplasm]
   Genes: WP_012488173.1

4. Cromate transport via diffusion (extracellular to periplasm)
   Chromate [extracellular space] <-> Chromate [periplasm]
   Genes: WP_012486684.1 or WP_012487026.1

5. Fatty acid (dodecanoate) transport via facilitated irreversible diffusion (extracellular to periplasm)
   Dodecanoate (n-C12:0) [extracellular space] -> Dodecanoate (n-C12:0) [periplasm]
   Genes: WP_012488118.1

6. Fe-enterobactin transport via ton system (extracellular)
   Fe-enterobactin [extracellular space] + H+ [periplasm] -> H+ [cytosol] + Fe-enterobactin [periplasm]
   Genes: (WP_012486629.1 and WP_012486680.1 and WP_012486936.1) or (WP_012486630.1 and WP_012486680.1 and WP_012486844.1 and WP_012486936.1) or (WP_012486630.1 and WP_012486680.1 and WP_012486936.1 and WP_012488273.1)

7. Guanine transport via diffusion (extracellular to periplasm)
   Guanine [extracellular space] <-> Guanine [periplasm]
   Genes: WP_012486684.1 or WP_012487026.1

8. Hexadecanoate transport via facilitated irreversible diffusion (extracellular to periplasm)
   Hexadecanoate (n-C16:0) [extracellular space] -> Hexadecanoate (n-C16:0) [periplasm]
   Genes: WP_012488118.1

9. Hexadecenoate transport via facilitated irreversible diffusion (extracellular to periplasm)
   Hexadecenoate (n-C16:1) [extracellular space] -> Hexadecenoate (n-C16:1) [periplasm]
   Genes: WP_012488118.1

10. 4-hydroxyphenylacetate transport via diffusion (extracellular to periplasm)
   4-Hydroxyphenylacetate [extracellular space] <-> 4-Hydroxyphenylacetate [periplasm]
   Genes: WP_012486909.1 or WP_012486911.1

11. KDO(2)-lipid IV A transport via vector (periplasm to extracellular)
   KDO(2)-lipid IV(A) [periplasm] -> KDO(2)-lipid IV(A) [extracellular space]

12. Octadecanoate transport via facilitated irreversible diffusion (extracellular to periplasm)
   Octadecanoate (n-C18:0) [extracellular space] -> Octadecanoate (n-C18:0) [periplasm]
   Genes: WP_012488118.1

13. Octadecenoate (n-C18:1) transport via facilitated irreversible diffusion (extracellular to periplasm)
   Octadecenoate (n-C18:1) [extracellular space] -> Octadecenoate (n-C18:1) [periplasm]
   Genes: WP_012488118.1

14. Salmochelin S4 Fe III transport via ton system extracellular
   H+ [periplasm] + Salmochelin-S4-Fe-III [extracellular space] -> H+ [cytosol] + Salmochelin-S4-Fe-III [periplasm]
   Genes: (WP_012486630.1 and WP_012486680.1 and WP_012486844.1 and WP_012486936.1) or (WP_012486630.1 and WP_012486680.1 and WP_012486936.1 and WP_012488135.1) or (WP_012486630.1 and WP_012486680.1 and WP_012486936.1 and WP_012489294.1)

15. Toluene  outer membrane porin transport
   Toluene [extracellular space] <-> Toluene [periplasm]
   Genes: WP_012486684.1 or WP_012487026.1

16. Tetradecanoate transport via facilitated irreversible diffusion (extracellular to periplasm)
   Tetradecanoate (n-C14:0) [extracellular space] -> Tetradecanoate (n-C14:0) [periplasm]
   Genes: WP_012488118.1

17. Tetradecenoate transport via facilitated irreversible diffusion (extracellular to periplasm)
   Tetradecenoate (n-C14:1) [extracellular space] -> Tetradecenoate (n-C14:1) [periplasm]
   Genes: WP_012488118.1

18. Novobiocin transport via diffusion (extracellular to periplasm)
   Novobiocin [extracellular space] <-> Novobiocin [periplasm]
   Genes: none (spontaneous)

19. Novobiocin transport via TolC system
   H+ [periplasm] + Novobiocin [periplasm] -> H+ [cytosol] + Novobiocin [extracellular space]
   Genes: WP_012487104.1 and WP_012487105.1 and WP_041551556.1

20. Rifampin transport via diffusion (extracellular to periplasm)
   Rifampin [extracellular space] <-> Rifampin [periplasm]
   Genes: none (spontaneous)

21. Rifampin transport via TolC system
   H+ [periplasm] + Rifampin [periplasm] -> H+ [cytosol] + Rifampin [extracellular space]
   Genes: WP_012487104.1 and WP_012487105.1 and WP_041551556.1

Genes: WP_012486684.1, WP_012487026.1, WP_012488173.1, WP_012488118.1, WP_012486629.1, WP_012486680.1, WP_012486936.1, WP_012486630.1, WP_012486844.1, WP_012488273.1, WP_012486909.1, WP_012486911.1, WP_012487104.1, WP_012487105.1, WP_041551556.1, WP_012488135.1, WP_012489294.1